A KEGG organism pathway
Organism: Facklamia hominis (Prokaryotes > Bacteria > Bacilli > Facklamia)
Derived from the reference map by orthology, which does not show that the pathway is active here.

Reactions:
  Carbamoyl phosphate => Carbamate. ATP + Carbamate <=> ADP + Carbamoyl phosphate (R01395, EC 2.7.2.2). Catalysed by carbamate kinase: arcC (R0V13_03790), arcC (R0V13_08205), arcC (R0V13_09225).
  Ammonia => L-Glutamine. ATP + L-Glutamate + Ammonia <=> ADP + Orthophosphate + L-Glutamine (R00253, EC 6.3.1.2). Catalysed by glutamine synthetase: glnA (R0V13_00090).
  L-Glutamate <=> Ammonia. L-Glutamate + NADP+ + H2O <=> 2-Oxoglutarate + Ammonia + NADPH + H+ (R00248, EC 1.4.1.4). Catalysed by glutamate dehydrogenase (NADP+): gdhA (R0V13_06850).

Other genes on the map:
  R0V13_08515: ABC transporter ATP-binding protein [K15579]

The pathway described above: Nitrogen metabolism - Facklamia hominis
KEGG pathway fhm00910
Class: Metabolism > Energy metabolism

The biological process of the nitrogen cycle is a complex interplay among different microorganisms catalyzing different reactions, where nitrogen is found in various oxidation states ranging from +5 in nitrate to -3 in ammonia. The core nitrogen cycle involves four reduction pathways and two oxidation pathways. Nitrogen fixation is the process of reducing atmospheric molecular nitrogen to ammonia, a biologically useful reduced form incorporated into amino acids and other vital compounds. The ability of fixing atmospheric nitrogen by the nitrogenase enzyme complex is present in restricted prokaryotes (diazotrophs). The other reduction pathways are assimilatory nitrate reduction and dissimilatory nitrate reduction both for conversion to ammonia, and denitrification. Denitrification is a respiration in which nitrate or nitrite is reduced as a terminal electron acceptor under low oxygen or anoxic conditions, producing gaseous nitrogen compounds (N2, NO and N2O) to the atmosphere. The two oxidation pathways are nitrification and anaerobic ammonium oxidation (anammox). Nitrification is the oxidation of ammonia (NH3) with oxygen into nitrite followed by the oxidation of nitrite into nitrate. The first step is performed by ammonia-oxidizing microorganisms (e.g., Nitrosomonas and Nitrosococcus) and the second step by nitrite-oxidizing microorganisms (e.g., Nitrobacter). Anammox is a biochemical process of oxidizing ammonium (NH4+) into dinitrogen gas (N2) using nitrite as an electron acceptor. It occurs in the anammoxosome, a membrane bound compartment inside the cytoplasm, of anammox bacteria (e.g., Planctomycetes).
